Organism: Flavobacterium fluviale. Proteins placed by automatic annotation (unreviewed entries).

Sub-pathway: GMP from XMP (L-Gln route)
Step 1 of 1: GMP synthase (glutamine-hydrolyzing) (EC 6.3.5.2). Genes: guaA (HYN86_11060, A0A344LT63)
  XMP + L-glutamine + ATP + H2O = GMP + L-glutamate + AMP + diphosphate + 2 H(+) [RHEA:11680]

Pathway: GMP biosynthesis (purine metabolism) in Flavobacterium fluviale.
